MapMan bin: Carbohydrate metabolism > gluconeogenesis > cytosolic fructose-1,6-bisphosphatase
Species: Citrus clementina
Database: MapMan bin assignment (PLAZA 5.0)
Identifier: 3.10.3
Parent bin: Carbohydrate metabolism > gluconeogenesis

Genes assigned to this bin (1):
- LOC18040806 (fructose-1,6-bisphosphatase, cytosolic)
